# Bordetella holmesii F029

Carbohydrate-active enzymes of this genome, by CAZy family (locus or protein name [GenBank protein]).
Taxonomy ID: 35814
Lineage: cellular organisms; Bacteria; Pseudomonadati; Pseudomonadota; Betaproteobacteria; Burkholderiales; Alcaligenaceae; Bordetella
Glycoside Hydrolases (GH) in 12 proteins; GlycosylTransferases (GT) in 33 proteins; Carbohydrate Esterases (CE) in 1 proteins; Carbohydrate-Binding Modules (CBM) in 3 proteins

GH3 (1): FYA38_07325 (NagZ) [QGF08014.1]
GH23 (2): FYA38_17710 [QGF10080.1]; FYA38_07615 [QGF08059.1]
GH23+CBM50+CBM50 (1): FYA38_03175 [QGF07371.1]
GH31 (1): FYA38_15070 [QGF09209.1]
GH102 (1): FYA38_01630 [QGF07109.1]
GH103 (2): FYA38_04940 [QGF07635.1]; FYA38_05120 (MltB) [QGF07667.1]
GH105 (1): FYA38_01310 [QGF07057.1]
GHnc (3): FYA38_15720 [QGF09304.1]; FYA38_09560 (MltG) [QGF08355.1]; FYA38_02020 [QGF07177.1]
GT2 (4): FYA38_05445 [QGF07721.1]; FYA38_13630 [QGF08985.1]; FYA38_03265 [QGF07383.1]; FYA38_10370 (fragment) [QGF09938.1]
GT4 (12): FYA38_05450 [QGF07722.1]; FYA38_14245 [QGF09088.1]; FYA38_10345 [QGF08483.1]; FYA38_14240 [QGF09087.1]; FYA38_14260 [QGF09090.1]; FYA38_01130 [QGF07032.1]; FYA38_17785 [QGF09645.1]; FYA38_18130 [QGF09708.1]; FYA38_05435 [QGF07719.1]; FYA38_05460 [QGF07724.1]; FYA38_12790 [QGF08857.1]; FYA38_00475 (fragment) [QGF06922.1]
GT9 (2): FYA38_17965 (WaaC) [QGF09679.1]; FYA38_05475 [QGF07727.1]
GT19 (1): FYA38_09690 (LpxB) [QGF08376.1]
GT28 (1): FYA38_03605 (MurG) [QGF07431.1]
GT30 (1): FYA38_17960 [QGF09678.1]
GT51 (4): FYA38_00400 [QGF06909.1]; FYA38_02705 (MtgA) [QGF07295.1]; FYA38_06510 [QGF07883.1]; FYA38_06195 (PbpC) [QGF07832.1]
GT104 (1): FYA38_15740 (EarP) [QGF09308.1]
GT107+GT107 (1): FYA38_15015 (fragment) [QGF10034.1]
GT119 (2): FYA38_01955 (RodA) [QGF07166.1]; FYA38_03600 (FtsW) [QGF07430.1]
GT121 (3): FYA38_17990 [QGF09684.1]; FYA38_13040 [QGF08899.1]; FYA38_11555 (fragment) [QGF08678.1]
GTnc (1): FYA38_11570 [QGF08679.1]
CE11 (1): FYA38_03635 [QGF07437.1]
CBM50 (2): FYA38_06820 [QGF07928.1]; FYA38_10710 [QGF09945.1]